Organism: Pseudoroseomonas cervicalis ATCC 49957. Proteins placed by automatic annotation (unreviewed entries).

Member: molybdopterin synthase (EC 2.8.1.12). Genes: moaE (HMPREF0731_2345, D5RMN4)
  2 [molybdopterin-synthase sulfur-carrier protein]-C-terminal-Gly-aminoethanethioate + cyclic pyranopterin phosphate + H2O = molybdopterin + 2 [molybdopterin-synthase sulfur-carrier protein]-C-terminal Gly-Gly + 2 H(+) [RHEA:26333]
Member: molybdopterin molybdotransferase (EC 2.10.1.1). Genes: moeA2 (HMPREF0731_1753, D5RKZ3), HMPREF0731_2550 (D5RN89), moeA (HMPREF0731_2955, D5RPE4)
  adenylyl-molybdopterin + molybdate = Mo-molybdopterin + AMP + H(+) [RHEA:35047]
Member: GTP 3',8-cyclase (EC 4.1.99.22). Genes: moaA (HMPREF0731_4050, D5RSI8)
  GTP + AH2 + S-adenosyl-L-methionine = (8S)-3',8-cyclo-7,8-dihydroguanosine 5'-triphosphate + 5'-deoxyadenosine + L-methionine + A + H(+) [RHEA:49576]
Member: cyclic pyranopterin monophosphate synthase (EC 4.6.1.17). Genes: moaC (HMPREF0731_2956, D5RPE5)
  (8S)-3',8-cyclo-7,8-dihydroguanosine 5'-triphosphate = cyclic pyranopterin phosphate + diphosphate [RHEA:49580]
Other members. Genes: moaB (HMPREF0731_0418, D5RH59), moaD (HMPREF0731_2346, D5RMN5), HMPREF0731_3566 (D5RR54)

Pathway: molybdopterin biosynthesis (cofactor biosynthesis) in Pseudoroseomonas cervicalis ATCC 49957.
